Glycerol degradation via glycerol kinase pathway in Ephemeroptericola cinctiostellae

Class: Polyol metabolism. Proteins placed by automatic annotation (unreviewed entries).

Sub-pathway: sn-glycerol 3-phosphate from glycerol
Step 1 of 1: glycerol kinase (EC 2.7.1.30). Genes: glpK (DTO96_101886, A0A345DCQ7)
  glycerol + ATP = sn-glycerol 3-phosphate + ADP + H(+) [RHEA:21644]
